Organism: Oryza australiensis

Inferred computationally, by protein orthology, from the curated rice pathway; names of forms and residue numbers follow that pathway's proteins.

Steps (the source gives no order; links and order are inferred where one step's product is used by another):

Step 1: conversion of active PHYA into inactive PHYA
Reaction: AuLcomp80681_c0_seq1 (active) → AuLcomp80681_c0_seq1 (inactive)
Takes place in: cytosol
Followed by: step 3, step 2

Step 2: conversion of inactive PHYA into active PHYA
Reaction: AuLcomp80681_c0_seq1 (inactive) → AuLcomp80681_c0_seq1 (active)
Takes place in: cytosol
Followed by: step 3, step 1

Step 3: translocation of PHYA from cytosol to nucleoplasm
Reaction: AuLcomp80681_c0_seq1 [cytosol] → AuLcomp80681_c0_seq1 [nucleoplasm]

Step 4: conversion of active PHYB into inactive PHYB
Reaction: Homologues of PrB (active) → Homologues of PrB (inactive)
Takes place in: cytosol
Activators (+): Far-red light
Where:
  Homologues of PrB = any of AuLcomp23568_c0_seq1, AuLcomp23562_c0_seq1
  Far-red light = photon
Followed by: step 6, step 5

Step 5: conversion of inactive PHYB into active PHYB
Reaction: Homologues of PrB (inactive) → Homologues of PrB (active)
Takes place in: cytosol
Activators (+): Red light
Inhibitors (-): Homologues of ELF3
Where:
  Red light = photon
  Homologues of ELF3 = any of AuLcomp422259_c0_seq1, AuLcomp421833_c0_seq1, AuLcomp11243_c0_seq2, AuLcomp11246_c0_seq4, AuLcomp11246_c0_seq2, AuLcomp11243_c0_seq1, AuLcomp11246_c0_seq1, AuLcomp11246_c0_seq5
Followed by: step 6, step 4

Step 6: translocation of PHYB from cytosol to nucleoplasm
Reaction: Homologues of PrB [cytosol] → Homologues of PfrB [nucleoplasm]
Where:
  Homologues of PfrB = any of AuLcomp23568_c0_seq1, AuLcomp23562_c0_seq1

Step 7: Expression of ELF3
Outputs: Homologues of ELF3
Takes place in: nucleoplasm
Followed by: step 8

Step 8: Expression of PRR95
Outputs: Homologues of PRR95
Takes place in: nucleoplasm
Inhibitors (-): Homologues of ELF3
Where:
  Homologues of PRR95 = any of AuLcomp8665_c0_seq2, AuLcomp10152_c0_seq3, AuLcomp8665_c0_seq1, AuLcomp8664_c0_seq1, AuLcomp10152_c0_seq1, AuLcomp10154_c1_seq3, AuLcomp10152_c0_seq2, AuLcomp10154_c1_seq1, AuLcomp8664_c0_seq2, AuLcomp10154_c1_seq2

Step 9: Expression of PRR1/TOC1
Outputs: Homologues of TOC1
Takes place in: nucleoplasm
Activators (+): Homologues of OsGI
Where:
  Homologues of TOC1 = any of AuLcomp10778_c0_seq1, AuLcomp10774_c0_seq1
  Homologues of OsGI = any of AuLcomp1130_c0_seq4, AuLcomp1130_c0_seq7, AuLcomp1130_c0_seq16, AuLcomp1130_c0_seq5, AuLcomp1130_c0_seq8, AuLcomp1130_c0_seq18, AuLcomp1130_c0_seq10, AuLcomp1130_c0_seq2, AuLcomp1130_c0_seq14, AuLcomp1130_c0_seq9, AuLcomp1130_c0_seq15, AuLcomp1130_c0_seq13, AuLcomp1130_c0_seq1, AuLcomp1129_c0_seq2, AuLcomp1130_c0_seq12, AuLcomp1129_c0_seq1, AuLcomp1130_c0_seq17, AuLcomp1130_c0_seq6, AuLcomp1130_c0_seq3, AuLcomp1130_c0_seq11
Followed by: step 12

Step 10: Formation of FKF1:GI complex under blue light
Reaction: Homologues of FKF1 + Homologues of OsGI → FKF1:GI
Takes place in: nucleoplasm
Catalysed by: Homologues of FKF1, blue light photoreceptor activity
Where:
  Homologues of FKF1 = any of AuLcomp72519_c0_seq1, AuLcomp20703_c0_seq2, AuLcomp9226_c0_seq1, AuLcomp72491_c0_seq1, AuLcomp9222_c0_seq1, AuLcomp20703_c0_seq1
  FKF1:GI = complex of Homologues of FKF1, Homologues of OsGI
Followed by: step 12

Step 11: Stabilization of ZTL
Reaction: Homologues of FKF1 + Homologues of OsGI → FKF1:GI
Takes place in: nucleoplasm
Catalysed by: Homologues of FKF1, blue light photoreceptor activity
Followed by: step 12

Step 12: ubiquitin mediated degradation of TOC1
Inputs: Homologues of TOC1
Takes place in: nucleoplasm
Inhibitors (-): FKF1:GI

Step 13: Expression of PRR37/73
Outputs: 2 Homologues of PRR73
Takes place in: nucleoplasm
Where:
  Homologues of PRR73 = any of AuLcomp2520_c0_seq2, AuLcomp20520_c0_seq2, AuLcomp64819_c0_seq1, AuLcomp22011_c0_seq6, AuLcomp22019_c0_seq2, AuLcomp20516_c0_seq2, AuLcomp22011_c0_seq3, AuLcomp22019_c0_seq4, AuLcomp22011_c0_seq5, AuLcomp64819_c0_seq2, AuLcomp64854_c0_seq2, AuLcomp22019_c0_seq1, AuLcomp22019_c0_seq3, AuLcomp2519_c0_seq2, AuLcomp22011_c0_seq4, AuLcomp64854_c0_seq1, AuLcomp22011_c0_seq1, AuLcomp22011_c0_seq8, AuLcomp22011_c0_seq7, AuLcomp22011_c0_seq2

Step 14: ubiquitin mediated degradation of GI protein
Inputs: Homologues of OsGI
Takes place in: nucleoplasm
Inhibitors (-): COP1:ELF3
Where:
  COP1:ELF3 = complex of Ghost homologue of COP1, Homologues of ELF3

Participating genes (69): AuLcomp10152_c0_seq1, AuLcomp10152_c0_seq2, AuLcomp10152_c0_seq3, AuLcomp10154_c1_seq1, AuLcomp10154_c1_seq2, AuLcomp10154_c1_seq3, AuLcomp10774_c0_seq1, AuLcomp10778_c0_seq1, AuLcomp11243_c0_seq1, AuLcomp11243_c0_seq2, AuLcomp11246_c0_seq1, AuLcomp11246_c0_seq2, AuLcomp11246_c0_seq4, AuLcomp11246_c0_seq5, AuLcomp1129_c0_seq1, AuLcomp1129_c0_seq2, AuLcomp1130_c0_seq1, AuLcomp1130_c0_seq10, AuLcomp1130_c0_seq11, AuLcomp1130_c0_seq12, AuLcomp1130_c0_seq13, AuLcomp1130_c0_seq14, AuLcomp1130_c0_seq15, AuLcomp1130_c0_seq16, AuLcomp1130_c0_seq17, AuLcomp1130_c0_seq18, AuLcomp1130_c0_seq2, AuLcomp1130_c0_seq3, AuLcomp1130_c0_seq4, AuLcomp1130_c0_seq5, AuLcomp1130_c0_seq6, AuLcomp1130_c0_seq7, AuLcomp1130_c0_seq8, AuLcomp1130_c0_seq9, AuLcomp20516_c0_seq2, AuLcomp20520_c0_seq2, AuLcomp20703_c0_seq1, AuLcomp20703_c0_seq2, AuLcomp22011_c0_seq1, AuLcomp22011_c0_seq2, AuLcomp22011_c0_seq3, AuLcomp22011_c0_seq4, AuLcomp22011_c0_seq5, AuLcomp22011_c0_seq6, AuLcomp22011_c0_seq7, AuLcomp22011_c0_seq8, AuLcomp22019_c0_seq1, AuLcomp22019_c0_seq2, AuLcomp22019_c0_seq3, AuLcomp22019_c0_seq4, AuLcomp23562_c0_seq1, AuLcomp23568_c0_seq1, AuLcomp2519_c0_seq2, AuLcomp2520_c0_seq2, AuLcomp421833_c0_seq1, AuLcomp422259_c0_seq1, AuLcomp64819_c0_seq1, AuLcomp64819_c0_seq2, AuLcomp64854_c0_seq1, AuLcomp64854_c0_seq2, AuLcomp72491_c0_seq1, AuLcomp72519_c0_seq1, AuLcomp80681_c0_seq1, AuLcomp8664_c0_seq1, AuLcomp8664_c0_seq2, AuLcomp8665_c0_seq1, AuLcomp8665_c0_seq2, AuLcomp9222_c0_seq1, AuLcomp9226_c0_seq1

Pathway: Circadian rhythm
Plant Reactome R-OAU-8933811; GO: circadian rhythm (GO:0007623)